Pathway: Acarbose and validamycin biosynthesis - Denitrovibrio acetiphilus
KEGG pathway dap00525
Organism: Denitrovibrio acetiphilus (Prokaryotes > Bacteria > Deferribacterota > Denitrovibrio)
Genes are placed on KEGG's reference pathway by orthology. The organism may not use every step.
Class: Metabolism > Biosynthesis of other secondary metabolites

Reactions:
* D-Glucose 1-phosphate => dTDP-glucose. dTTP + D-Glucose 1-phosphate <=> Diphosphate + dTDP-glucose (R02328, EC 2.7.7.24). Catalysed by glucose-1-phosphate thymidylyltransferase: Dacet_2761.
* dTDP-glucose => dTDP-4-oxo-6-deoxy-D-glucose. dTDP-glucose <=> dTDP-4-oxo-6-deoxy-D-glucose + H2O (R06513, EC 4.2.1.46). Catalysed by dTDP-glucose 4,6-dehydratase: Dacet_2762.
